MapMan bin: Coenzyme metabolism > phylloquinone biosynthesis > multifunctional phylloquinone biosynthesis protein (PHYLLO)
Species: Asparagus officinalis
Database: MapMan bin assignment (PLAZA 5.0)
Identifier: 7.14.3
Parent bin: Coenzyme metabolism > phylloquinone biosynthesis

Genes assigned to this bin (1):
- evm.TU.AsparagusV1_05.2251.V1.1
